Tetrahydrofolate interconversion in Alternaria arborescens

Class: One-carbon metabolism. Proteins placed by automatic annotation (unreviewed entries).

Member: glycine hydroxymethyltransferase (EC 2.1.2.1). Genes: AA0113_g5491 (A0A4Q4S567), AA0113_g3179 (A0A4Q4SJZ4)
  (6R)-5,10-methylene-5,6,7,8-tetrahydrofolate + glycine + H2O = (6S)-5,6,7,8-tetrahydrofolate + L-serine [RHEA:15481]
Other members. Genes: AA0113_g9647 (A0A4Q4R6R8), AA0113_g9093 (A0A4Q4RCD4), AA0113_g336 (A0A4Q4ST00)
